Organism: Mus musculus
Source: Rat Genome Database disease ontology annotations
Evidence codes: ISO sequence orthology

Genes annotated directly (2):
- Il6st (interleukin 6 signal transducer): ISO from OMIM; ISO from ClinVar PMID:25741868
- Cep290 (centrosomal protein 290): ISO from ClinVar PMID:25741868

Disease: Stuve-Wiedemann Syndrome 2
This disease is an autosomal recessive lethal skeletal dysplasia characterized by short stature, small chest, bowing of the long bones, and neonatal cardiopulmonary and autonomous dysfunction.
Identifier: DOID:9000702
Synonyms: STWS2; STÜVE-WIEDEMANN SYNDROME 2
Parent terms: is a Stuve-Wiedemann Syndrome
